Organism: Solanum lycopersicum
Source: MapMan bin assignment (PLAZA 5.0)

Genes assigned to this bin (2):
- LOC101261788 (uncharacterized LOC101261788)
- LOC101263957 (translation initiation factor eIF2B subunit delta)

MapMan bin: Protein biosynthesis > translation initiation > Pre-Initiation Complex (PIC) module > eIF2 Met-tRNA binding factor activity > eIF2-GDP recycling complex (eIF2B) > component eIF2B-delta
Identifier: 17.4.1.2.3.4
Parent bin: Protein biosynthesis > translation initiation > Pre-Initiation Complex (PIC) module > eIF2 Met-tRNA binding factor activity > eIF2-GDP recycling complex (eIF2B)
